Organism: Physcomitrium patens
Source: MapMan bin assignment (MapMan 3, cosmoss V1.6)

Genes assigned to this bin (2):
- Pp1s178_144V6.2
- Pp1s178_144V6.1

Further genes annotated to more specific terms (1):
Pp1s370_61V6.1

MapMan bin: amino acid metabolism > synthesis > branched chain group > isoleucine specific
Identifier: 13.1.4.5
Parent bin: amino acid metabolism > synthesis > branched chain group
Child terms with annotated genes: amino acid metabolism > synthesis > branched chain group > isoleucine specific > threonine ammonia-lyase (1)
